Pyruvate fermentation to lactate in Sodalis ligni

Class: Fermentation. Proteins placed by automatic annotation (unreviewed entries).

Sub-pathway: (S)-lactate from pyruvate
Step 1 of 1: L-lactate dehydrogenase (EC 1.1.1.27). Genes: ldh (EZJ58_5718, A0A4R1NI11)
  (S)-lactate + NAD(+) = pyruvate + NADH + H(+) [RHEA:23444]

Not placed at a step:
Other members. Genes: EZJ58_0558 (A0A4R1ND68)
